Homologous recombination - Meleagris gallopavo (turkey)
KEGG pathway mgp03440
Organism: Meleagris gallopavo (turkey) (Eukaryotes > Animals > Birds > Galliformes)
Projected from a reference pathway through KEGG orthologs, so not all of it need apply to this organism.
Class: Genetic Information Processing > Replication and repair

Homologous recombination (HR) is essential for the accurate repair of DNA double-strand breaks (DSBs), potentially lethal lesions. HR takes place in the late S-G2 phase of the cell cycle and involves the generation of a single-stranded region of DNA, followed by strand invasion, formation of a Holliday junction, DNA synthesis using the intact strand as a template, branch migration and resolution. It is investigated that RecA/Rad51 family proteins play a central role. The breast cancer susceptibility protein Brca2 and the RecQ helicase BLM (Bloom syndrome mutated) are tumor suppressors that maintain genome integrity, at least in part, through HR.

## Interactions and regulation (reference wiring, genes placed by orthology)
- Key: -> activation, -| inhibition, => induced expression, =| repressed expression, --- binding, -+- dissociation, ..> indirect effect, -/- lost interaction, ... state change.
- ATM/100540056 [ATM] phosphorylates BRCA1
- BRCA1 --- BRIP1; BARD1; RBBP8; PALB2; ABRAXAS1
- BRCA1 is linked to BRCA2 and SEM1 (relation type not given)
- RBBP8 --- MRE11
- BRIP1 --- TOPBP1
- BRCA2 --- SEM1
- PALB2 --- BRCA2
- RAD50 --- MRE11; RBBP8
- RAD50 is linked to NBN (relation type not given)
- BABAM1 --- BABAM2; BRCC3; ABRAXAS1
- BABAM1 is linked to UIMC1 (relation type not given)
- SYCP3 -| BRCA2

## Genes
- BARD1 (100538376): BRCA1-associated RING domain protein 1 [K10683]
- RPA1 (100538396): replication protein A 70 kDa DNA-binding subunit [K07466]
- XRCC3 (100538889): DNA repair protein XRCC3 [K10880]
- BRCC3 (100538985): lys-63-specific deubiquitinase BRCC36 [K11864; EC 3.4.19.-]
- 100540056: serine-protein kinase ATM-like [K04728; EC 2.7.11.1]
- RAD51B (100540070): DNA repair protein RAD51 homolog 2 isoform X1 [K10869]
- RAD52 (100540316): DNA repair protein RAD52 homolog isoform X2 [K10873]
- ATM (100540368): serine-protein kinase ATM [K04728; EC 2.7.11.1]
- BRIP1 (100540611): Fanconi anemia group J protein isoform X2 [K15362; EC 5.6.2.3]
- RBBP8 (100541292): LOW QUALITY PROTEIN: DNA endonuclease RBBP8 [K20773; EC 3.1.-.-]
- NBN (100541552): nibrin [K10867]
- SEM1 (100541664): 26S proteasome complex subunit SEM1 [K10881]
- RPA2 (100542097): replication protein A 32 kDa subunit [K10739]
- TOPBP1 (100542278): DNA topoisomerase 2-binding protein 1 [K10728]
- RAD51 (100542527): DNA repair protein RAD51 homolog 1 [K04482]
- BRCA2 (100542730): LOW QUALITY PROTEIN: breast cancer type 2 susceptibility protein [K08775]
- POLD2 (100543187): DNA polymerase delta subunit 2 [K02328]
- TOP3A (100543843): DNA topoisomerase 3-alpha [K03165; EC 5.6.2.1]
- RAD54B (100544281): DNA repair and recombination protein RAD54B isoform X2 [K10877; EC 5.6.2.-]
- SYCP3 (100544744): synaptonemal complex protein 3 [K19528]
- ABRAXAS1 (100545211): BRCA1-A complex subunit Abraxas 1 isoform X1 [K20774]
- TOP3B (100545231): DNA topoisomerase 3-beta-1 isoform X1 [K03165; EC 5.6.2.1]
- XRCC2 (100545326): LOW QUALITY PROTEIN: DNA repair protein XRCC2 [K10879]
- BABAM2 (100546696): BRISC and BRCA1-A complex member 2 [K12173]
- MRE11 (100547823): double-strand break repair protein MRE11 isoform X1 [K10865]
- BRCA1 (100548521): breast cancer type 1 susceptibility protein homolog isoform X1 [K10605; EC 2.3.2.27]
- RAD51D (100549133): DNA repair protein RAD51 homolog 4 [K10871]
- BABAM1 (100549297): LOW QUALITY PROTEIN: BRISC and BRCA1-A complex member 1 [K20776]
- RAD50 (100549534): DNA repair protein RAD50 isoform X2 [K10866; EC 3.6.-.-]
- RAD51C (100549794): DNA repair protein RAD51 homolog 3 isoform X1 [K10870]
- RAD54L (100550195): DNA repair and recombination protein RAD54 and RAD54-like protein [K10875; EC 5.6.2.-]
- SSBP1 (100550883): single-stranded DNA-binding protein, mitochondrial [K03111]
- BLM (100550982): Bloom syndrome protein [K10901; EC 5.6.2.4]
- 100551403: DNA polymerase delta subunit 3 [K03504]
- POLD3 (104909450): DNA polymerase delta subunit 3 [K03504]
- 104912460: DNA repair and recombination protein RAD54 and RAD54-like protein [K10875; EC 5.6.2.-]
- UIMC1 (104913273): BRCA1-A complex subunit RAP80 isoform X1 [K20775]
- PALB2 (104913485): partner and localizer of BRCA2 [K10897]
- EME1 (104913828): LOW QUALITY PROTEIN: crossover junction endonuclease EME1 [K10882; EC 3.1.22.-]
- RPA3 (104915636): replication protein A 14 kDa subunit [K10740]
